L-homocysteine biosynthesis in Streptomyces hainanensis

Class: Amino-acid biosynthesis. Proteins placed by automatic annotation (unreviewed entries).

Sub-pathway: L-homocysteine from S-adenosyl-L-homocysteine
Step 1 of 1: adenosylhomocysteinase (EC 3.13.2.1). Genes: ahcY (E1283_30125, A0A4R4SV28)
  S-adenosyl-L-homocysteine + H2O = L-homocysteine + adenosine [RHEA:21708]
